Gluconeogenesis in Leptospira wolbachii serovar Codice str. CDC

Class: Carbohydrate biosynthesis. Proteins placed by automatic annotation (unreviewed entries).

Member: glucose-6-phosphate isomerase (EC 5.3.1.9). Genes: pgi (LEP1GSC195_3231, R9A7S3)
  alpha-D-glucose 6-phosphate = beta-D-fructose 6-phosphate [RHEA:11816]
Member: triose-phosphate isomerase (EC 5.3.1.1). Genes: tpiA (LEP1GSC195_1022, R9A701)
  D-glyceraldehyde 3-phosphate = dihydroxyacetone phosphate [RHEA:18585]
Member: phosphoenolpyruvate carboxykinase (ATP) (EC 4.1.1.49). Genes: pckA (LEP1GSC195_3777, R9A3J5)
  oxaloacetate + ATP = phosphoenolpyruvate + ADP + CO2 [RHEA:18617]
